Type III secretion system in Hartmannibacter diazotrophicus E19T

Genome GCF_900231165.1 (Alphaproteobacteria); 4 of 37 orthologous groups present.

- MltE, Lytic murein transglycosylase or regulatory protein (may contain LysM/invasin domain), includes type III secretion system proteins IagB/IpgF/YsaH (COG0741): HDIA_RS08310 (WP_099555748.1, 254 aa), HDIA_RS11015 (WP_245884241.1, 252 aa)
- SctL, Flagellar biosynthesis/Type III secretion system stator protein FliH/YscL/OrgB/HrpE, SctL family (COG1317): HDIA_RS21005 (WP_099557927.1, 259 aa)
- SctN, Flagellar biosynthesis/Type III secretion system ATPase FliI/YscN/InvC/EscN, SctN family (COG1157): HDIA_RS17790 (WP_099557385.1, 452 aa)
- SctQ, Flagellar biosynthesis/Type III secretion system protein FliN/YscQ/SpaO/HrcQ, SctQ family (COG1886): HDIA_RS14625 (WP_099556835.1, 93 aa), HDIA_RS21010 (WP_099557928.1, 113 aa)
Not found in this genome: FlgN (COG3418), LcrH (COG6021), LcrQ (COG6030), SctA (COG6009), SctB (COG6010), SctD (COG6011), SctE (COG5613), SctF (COG6012), SctG (COG3126), SctI (COG6013), SctJ (COG4669), SctK (COG6014), SctO (COG6015), SctP (COG6016), SctR (COG4790), SctS (COG4794), SctT (COG4791), SctU (COG4792), SctV (COG4789), SctW (COG6017), SycN (COG6023), TyeA (COG6024), YlqH (COG2257), YopE (COG6025), YopH (COG5599), YopM (COG4886), YopP (COG6026), YopR (COG6028), YopT (COG6029), YscB (COG6020), YscE (COG6019), YscG (COG6018), YscX (COG6022)
